EMBL GEMs Facklamia miroungae ATCC BAA 466: Murein Biosynthesis
Organism: Facklamia miroungae ATCC BAA 466
6 reactions and 5 genes.
The model file names no subsystems; reactions are grouped by the subsystem or pathway that their identifiers have in BiGG, VMH, KEGG or MetaCyc, so a group may be only a fragment of its pathway.

1. Murein polymerizing transglycosylase (MPTG)
   2 Undecaprenyl-diphospho-N-acetylmuramoyl-(N-acetylglucosamine)-L-ala-D-glu-meso-2,6-diaminopimeloyl-D-ala-D-ala [cytosol] → 2 H+ [cytosol] + 2 Undecaprenyl diphosphate [cytosol] + Two linked disacharide pentapeptide murein units (uncrosslinked, middle of chain) [periplasm]
   Genes: WP_090289412.1 or WP_090290120.1

2. Murein crosslinking transpeptidase 1A:(A2pm->D-ala) (periplasm) (MCTP1App)
   Two linked disacharide pentapeptide murein units (uncrosslinked, middle of chain) → D-Alanine + Two disacharide linked murein units, pentapeptide crosslinked tetrapeptide (A2pm->D-ala) (middle of chain)  (periplasm)
   Genes: WP_090290513.1

3. Murein D,D-carboxypeptidase (murein5px4p) (periplasm) (MDDCP1pp), EC 3.4.16.4
   H2O + Two disacharide linked murein units, pentapeptide crosslinked tetrapeptide (A2pm->D-ala) (middle of chain) → D-Alanine + Two disacharide linked murein units, tetrapeptide corsslinked tetrapeptide (A2pm->D-ala) (middle of chain)  (periplasm)
   Genes: WP_090289887.1 or WP_090290086.1

4. Murein D,D-carboxypeptidase (murein5p5p) (periplasm) (MDDCP3pp), EC 3.4.16.4
   H2O + Two linked disacharide pentapeptide murein units (uncrosslinked, middle of chain) → D-Alanine + Two linked disacharide pentapeptide and tetrapeptide murein units (uncrosslinked, middle of chain)  (periplasm)
   Genes: WP_090289887.1 or WP_090290086.1

5. Murein D,D-carboxypeptidase (murein5p4p) (periplasm) (MDDCP4pp), EC 3.4.16.4
   H2O + Two linked disacharide pentapeptide and tetrapeptide murein units (uncrosslinked, middle of chain) → D-Alanine + Two linked disacharide tetrapeptide murein units (uncrosslinked, middle of chain)  (periplasm)
   Genes: WP_090289887.1 or WP_090290086.1

6. Murein L,D-carboxypeptidase (murein4p4p) (periplasm) (MLDCP1Bpp), EC 3.4.17.13
   H2O + Two linked disacharide tetrapeptide murein units (uncrosslinked, middle of chain) → D-Alanine + Two linked disacharide tetrapeptide and tripeptide murein units (uncrosslinked, middle of chain)  (periplasm)